Organism: Mus musculus (translated from human by orthology)
Evidence: text mining, prediction, high-throughput screens or automatic expansion of pathway diagrams; not curated as such by hand

Text-mined or predicted regulation:
1. Transcription factors without a cited paper, each regulates transcription of [this gene product]: Ctcf, Egr1, Fos, Stat1, Tfap2c [PAZAR, DoRothEA confidence D]; Ep300 [ENCODE-distal]; Hnf4a [HOCOMOCO, JASPAR, PAZAR, DoRothEA confidence C]; Irf3, Srebf1 [ReMap, DoRothEA confidence D]; Spi1 [ENCODE-proximal]

Target: Snai3
Identifier: Q9QY31
Protein name: Zinc finger protein SNAI3